AGORA2 Campylobacter coli BFR CA 9557: Fructose and mannose metabolism
Organism: Campylobacter coli BFR CA 9557
7 reactions and 4 genes.

reaction | equation | compartment | EC | gene rule | PMID
D-Fructose 1-Phosphate D-Glyceraldehyde-3-Phosphate-Lyase | D-Fructose 1-phosphate ⇌ Dihydroxyacetone phosphate + D-Glyceraldehyde | cytosol | 4.1.2.13 | Campylobacter_coli_BFR_CA_9557__.RAST.CDS.1640 | -
L-fuculose 1-phosphate aldolase | L-Fuculose 1-phosphate ⇌ Dihydroxyacetone phosphate + (S)-lactaldehyde | cytosol | 4.1.2.17 | - | -
L-fucose isomerase | L-fucose ⇌ L-fuculose | cytosol | 5.3.1.25 | - | -
L-fuculokinase | ATP + L-fuculose → ADP + L-Fuculose 1-phosphate + H+ | cytosol | 2.7.1.51 | - | -
GDP-D-Mannose Dehydratase | GDP-alpha-D-mannose(2-) → GDP-4-dehydro-6-deoxy-alpha-D-mannose(2-) + H2O | cytosol | 4.2.1.47 | Campylobacter_coli_BFR_CA_9557__.RAST.CDS.1806 | -
GDP-L-Fucose Synthase | GDP-4-dehydro-6-deoxy-alpha-D-mannose(2-) + H+ + NADPH → GDP-L-fucose(2-) + NADP+ | cytosol | 1.1.1.271 | Campylobacter_coli_BFR_CA_9557__.RAST.CDS.1808 | -
Phosphomannomutase | D-Mannose 1-phosphate ⇌ D-Mannose 6-phosphate | cytosol | 5.4.2.8 | Campylobacter_coli_BFR_CA_9557__.RAST.CDS.1785 | -

Genes: Campylobacter_coli_BFR_CA_9557__.RAST.CDS.1640, Campylobacter_coli_BFR_CA_9557__.RAST.CDS.1808, Campylobacter_coli_BFR_CA_9557__.RAST.CDS.1806, Campylobacter_coli_BFR_CA_9557__.RAST.CDS.1785